Glycosylphosphatidylinositol-anchor biosynthesis in Nipponia nippon

Class: Glycolipid biosynthesis. Proteins placed by automatic annotation (unreviewed entries).

Other members. Genes: Y956_00189 (A0A091UL50), Y956_06522 (A0A091ULE8), Y956_03455 (A0A091UVJ6), Y956_12545 (A0A091UW66), Y956_11588 (A0A091UZU5), Y956_14711 (A0A091V3W4), Y956_13959 (A0A091VAG5), Y956_14299 (A0A091VIB7), Y956_14889 (A0A091VLZ5), Y956_07779 (A0A091VS45), Y956_04414 (A0A091VW02), Y956_11937 (A0A091W390), Y956_06036 (A0A091WBE6), Y956_05671 (A0A091WZE5)
